Organism: Brassica rapa
Source: PlantRegMap
Method: promoter motif matches that lie in conserved elements or pass the FunTFBS conservation filter

Targets with a functional binding site (FunTFBS) (24):
LOC103834829, LOC103835720, LOC103836220, LOC103840727, LOC103841352, LOC103842227, LOC103847654, LOC103849517, LOC103850946, LOC103851975, LOC103855101, LOC103855605, LOC103855701, LOC103856134, LOC103860291, LOC103863055, LOC103866110, LOC103867345, LOC103869444, LOC103869514, LOC103869515, LOC103869554, LOC103873402, LOC103874346

Targets with a motif in a conserved element (261):
LOC103827604 LOC103827606 LOC103827672 LOC103827734 LOC103827883 LOC103827885 LOC103827944 LOC103828575 LOC103828825 LOC103828826 LOC103828830 LOC103828920 LOC103829131 LOC103829174 LOC103829180 LOC103829235 LOC103829410 LOC103829454 LOC103829498 LOC103830180 LOC103830367 LOC103830375 LOC103830729 LOC103830802 LOC103830841
LOC103830848 LOC103830857 LOC103830989 LOC103831587 LOC103831595 LOC103831609 LOC103831666 LOC103832063 LOC103832292 LOC103832559 LOC103832614 LOC103833518 LOC103834055 LOC103834412 LOC103834464 LOC103834645 LOC103834648 LOC103834744 LOC103835091 LOC103835786 LOC103835804 LOC103835812 LOC103835858 LOC103835871 LOC103836165
LOC103836307 LOC103836362 LOC103836504 LOC103836542 LOC103836904 LOC103836979 LOC103836981 LOC103837139 LOC103837148 LOC103837331 LOC103838205 LOC103838288 LOC103839229 LOC103839734 LOC103840059 LOC103840349 LOC103840526 LOC103841003 LOC103841258 LOC103841998 LOC103842132 LOC103842608 LOC103842817 LOC103842904 LOC103843095
LOC103843097 LOC103843131 LOC103843146 LOC103843244 LOC103843304 LOC103843364 LOC103843916 LOC103844228 LOC103844336 LOC103844654 LOC103844782 LOC103844784 LOC103844787 LOC103844833 LOC103845025 LOC103845026 LOC103845142 LOC103845176 LOC103845258 LOC103845260 LOC103845785 LOC103846498 LOC103846502 LOC103846646 LOC103846684
LOC103846703 LOC103846716 LOC103846737 LOC103846763 LOC103846875 LOC103846881 LOC103847067 LOC103847189 LOC103847286 LOC103847494 LOC103847548 LOC103847649 LOC103848056 LOC103848153 LOC103848359 LOC103849191 LOC103850169 LOC103850171 LOC103850282 LOC103850374 LOC103850586 LOC103850776 LOC103850919 LOC103850969 LOC103851015
LOC103851097 LOC103851230 LOC103851531 LOC103851716 LOC103851855 LOC103852205 LOC103852557 LOC103852636 LOC103852713 LOC103852716 LOC103853399 LOC103853413 LOC103853567 LOC103853568 LOC103854154 LOC103855091 LOC103855106 LOC103855344 LOC103855593 LOC103855802 LOC103855939 LOC103856029 LOC103856286 LOC103856431 LOC103856527
LOC103856701 LOC103856706 LOC103856774 LOC103857062 LOC103857063 LOC103857270 LOC103857463 LOC103857478 LOC103857479 LOC103857563 LOC103857564 LOC103857645 LOC103857782 LOC103857920 LOC103858076 LOC103858266 LOC103858346 LOC103858474 LOC103858657 LOC103858965 LOC103858970 LOC103858997 LOC103859151 LOC103859438 LOC103859439
LOC103859488 LOC103860436 LOC103860584 LOC103860588 LOC103860659 LOC103861223 LOC103861244 LOC103861667 LOC103862039 LOC103862099 LOC103862406 LOC103862489 LOC103862499 LOC103862613 LOC103862677 LOC103862729 LOC103862767 LOC103863270 LOC103863411 LOC103863456 LOC103864036 LOC103864178 LOC103864519 LOC103864547 LOC103864825
LOC103865204 LOC103865286 LOC103865460 LOC103865587 LOC103865618 LOC103865634 LOC103865944 LOC103866254 LOC103866256 LOC103866277 LOC103866493 LOC103866540 LOC103866566 LOC103867034 LOC103867050 LOC103867052 LOC103867112 LOC103867377 LOC103867489 LOC103868584 LOC103868585 LOC103868789 LOC103869312 LOC103870201 LOC103870223
LOC103870280 LOC103870317 LOC103870491 LOC103870493 LOC103870702 LOC103871175 LOC103871533 LOC103871813 LOC103871837 LOC103871854 LOC103871966 LOC103871970 LOC103872349 LOC103872680 LOC103872809 LOC103873026 LOC103873238 LOC103873305 LOC103873492 LOC103873821 LOC103874170 LOC103874316 LOC103874541 LOC103874556 LOC103874633
LOC103874671 LOC103874876 LOC103875150 LOC103875258 TRNAE-CUC TRNAP-AGG TRNAR-ACG TRNAR-CCG TRNAR-CCU TRNAS-GCU TRNAY-GUA

Regulon: LOC103828162 targets
Product: transcription activator GLK1
